L-serine biosynthesis in Aquipseudomonas campi

Class: Amino-acid biosynthesis. Proteins placed by automatic annotation (unreviewed entries).

Sub-pathway: L-serine from 3-phospho-D-glycerate
Step 1 of 3: phosphoglycerate dehydrogenase (EC 1.1.1.95); 2-oxoglutarate reductase (EC 1.1.1.399). Genes: serA (HNE05_19150, A0A6M8FWU2)
  (2R)-3-phosphoglycerate + NAD(+) = 3-phosphooxypyruvate + NADH + H(+) [RHEA:12641]
  (R)-2-hydroxyglutarate + NAD(+) = 2-oxoglutarate + NADH + H(+) [RHEA:49612]
Step 2 of 3: phosphoserine transaminase (EC 2.6.1.52). Genes: serC (HNE05_10975, A0A6M8FIR5)
  O-phospho-L-serine + 2-oxoglutarate = 3-phosphooxypyruvate + L-glutamate [RHEA:14329]
  4-(phosphooxy)-L-threonine + 2-oxoglutarate = (R)-3-hydroxy-2-oxo-4-phosphooxybutanoate + L-glutamate [RHEA:16573]
Step 3 of 3: phosphoserine phosphatase (EC 3.1.3.3). Genes: serB (HNE05_15290, A0A6M8FBB9)
  O-phospho-D-serine + H2O = D-serine + phosphate [RHEA:24873]
  O-phospho-L-serine + H2O = L-serine + phosphate [RHEA:21208]
